# mRNA surveillance pathway - Ctenocephalides felis (cat flea)
KEGG pathway cfel03015
Organism: Ctenocephalides felis (cat flea) (Eukaryotes > Animals > Insects > other Insecta)
Projected from a reference pathway through KEGG orthologs, so not all of it need apply to this organism.
Class: Genetic Information Processing > Translation

The mRNA surveillance pathway is a quality control mechanism that detects and degrades abnormal mRNAs. These pathways include nonsense-mediated mRNA decay (NMD), nonstop mRNA decay (NSD), and no-go decay (NGD). NMD is a mechanism that eliminates mRNAs containing premature translation-termination codons (PTCs). In vertebrates, PTCs trigger efficient NMD when located upstream of an exon junction complex (EJC). Upf3, together with Upf1 and Upf2, may signal the presence of the PTC to the 5'end of the transcript, resulting in decapping and rapid exonucleolytic digestion of the mRNA. In the NSD pathway, which targets mRNAs lacking termination codons, the ribosome is believed to translate through the 3' untranslated region and stall at the end of the poly(A) tail. NSD involves an eRF3-like protein, Ski7p, which is hypothesized to bind the empty A site of the ribosome and recruit the exosome to degrade the mRNA from the 3' end. NGD targets mRNAs with stalls in translation elongation for endonucleolytic cleavage in a process involving the Dom34 and Hbs1 proteins.

## Interactions and regulation (reference wiring, genes placed by orthology)
- 113363248 [NCBP1] binds 113363384 [NCBP2]/113376707 [NCBP2]/113391201 [NCBP2] and 113366373 [UPF1]/113366381 [UPF1].
- Cpsf5 binds 113366730 [CPSF6_7].
- The complex of Cpsf73 + 113381336 [CPSF2] + 113383013 [CPSF1]/113383794 [CPSF1] + Clp binds the complex of Wdr33/113367772 [PFS2] + 113372628 [WDR82] + 113377333 [PPP1C]/113378157 [PPP1C]/113383318 [PPP1C] + Ssu72.
- sbr binds 113376093 [NXT1_2] group (113376093 [NXT1_2], 113376096 [NXT1_2], 113376097 [NXT1_2], 113376124 [NXT1_2], 113376125 [NXT1_2], 113376387 [NXT1_2]).
- 113385688 [SYMPK]/113386968 [SYMPK] binds the complex of 113384468 [CSTF1]/113384497 [CSTF1]/113384520 [CSTF1] + 113366237 [CSTF2] + su(f).
- Hrb27C group (Hrb27C, msi, 113384534 [MSI], 113386384 [MSI]) binds 113378113 [PABPC].
- eRF1 binds the complex of 113366373 [UPF1]/113366381 [UPF1] + 113375015 [UPF2]/113378722 [UPF2]/113378753 [UPF2].
- The complex of 113366373 [UPF1]/113366381 [UPF1] + 113375015 [UPF2]/113378722 [UPF2]/113378753 [UPF2] binds 113367222 [ERF3].
- 113367222 [ERF3] binds 113378113 [PABPC].
- HBS1 binds 113385044 [PELO]/113385825 [PELO].

## Genes
- 113363248: LOW QUALITY PROTEIN: nuclear cap-binding protein subunit 1-like [K12882]
- 113363384: nuclear cap-binding protein subunit 2-like [K12883]
- 113376707: nuclear cap-binding protein subunit 2-like [K12883]
- 113391201: nuclear cap-binding protein subunit 2-like [K12883]
- tsu (113377848): RNA-binding protein 8A [K12876]
- mago (113370328): protein mago nashi [K12877]
- 113387570: eukaryotic initiation factor 4A-III [K13025; EC 5.6.2.7]
- 113372843: histone deacetylase complex subunit SAP18-like [K14324]
- 113373718: histone deacetylase complex subunit SAP18-like [K14324]
- 113364112: THO complex subunit 4-like [K12881]
- 113377046: THO complex subunit 4-like isoform X1 [K12881]
- Dbp80 (113366060): DEAD-box helicase Dbp80 [K18655; EC 5.6.2.7]
- 113375233: DEAD-box helicase Dbp80-like [K18655; EC 5.6.2.7]
- sbr (113369930): nuclear RNA export factor 1 [K14284]
- 113376093: NTF2-related export protein-like [K14285]
- 113376096: NTF2-related export protein-like [K14285]
- 113376097: NTF2-related export protein-like [K14285]
- 113376124: NTF2-related export protein 2-like [K14285]
- 113376125: NTF2-related export protein 2-like [K14285]
- 113376387: NTF2-related export protein-like [K14285]
- Hel25E (113372176): ATP-dependent RNA helicase WM6 [K12812; EC 5.6.2.7]
- 113380283: partner of Y14 and mago-like [K14294]
- 113381069: LOW QUALITY PROTEIN: partner of Y14 and mago-like [K14294]
- 113385381: partner of Y14 and mago-like [K14294]
- 113373286: mRNA-capping enzyme-like [K13917; EC 2.7.7.50, 3.6.1.74]
- 113374041: mRNA-capping enzyme-like [K13917; EC 2.7.7.50, 3.6.1.74]
- 113371195: LOW QUALITY PROTEIN: mRNA cap guanine-N7 methyltransferase-like [K00565; EC 2.1.1.56]
- 113372576: mRNA cap guanine-N7 methyltransferase-like [K00565; EC 2.1.1.56]
- 113373107: mRNA cap guanine-N7 methyltransferase-like [K00565; EC 2.1.1.56]
- 113387745: TAR DNA-binding protein 43-like [K23600]
- 113387992: TAR DNA-binding protein 43-like [K23600]
- 113387993: TAR DNA-binding protein 43-like isoform X1 [K23600]
- 113387994: TAR DNA-binding protein 43-like isoform X1 [K23600]
- Pabp2 (113365710): polyadenylate-binding protein 2 [K14396]
- Cpsf5 (113364086): cleavage and polyadenylation specificity factor subunit 5 isoform X1 [K14397]
- 113366730: cleavage and polyadenylation specificity factor subunit CG7185-like [K14398]
- hrg (113389015): poly(A) polymerase type 3 [K14376; EC 2.7.7.19]
- 113372255: LOW QUALITY PROTEIN: protein CLP1 homolog [K14399; EC 2.7.1.78]
- 113372355: protein CLP1 homolog [K14399; EC 2.7.1.78]
- 113383013: LOW QUALITY PROTEIN: cleavage and polyadenylation specificity factor subunit 1-like [K14401]
- 113383794: cleavage and polyadenylation specificity factor subunit 1-like isoform X1 [K14401]
- 113381336: LOW QUALITY PROTEIN: probable cleavage and polyadenylation specificity factor subunit 2 [K14402]
- Cpsf73 (113372917): cleavage and polyadenylation specificity factor 73 [K14403; EC 3.1.27.-]
- Clp (113372559): cleavage and polyadenylation specificity factor subunit 4 [K14404]
- Wdr33 (113365676): pre-mRNA 3' end processing protein WDR33 [K15542]
- 113367772: putative uncharacterized protein DDB_G0277255 [K15542]
- 113372628: LOW QUALITY PROTEIN: WD repeat-containing protein 82-like [K14962]
- 113377333: serine/threonine-protein phosphatase alpha-2 isoform [K06269; EC 3.1.3.16]
- 113378157: serine/threonine-protein phosphatase alpha-2 isoform isoform X1 [K06269; EC 3.1.3.16]
- 113383318: serine/threonine-protein phosphatase PP1-beta catalytic subunit [K06269; EC 3.1.3.16]
- Ssu72 (113366667): RNA polymerase II subunit A C-terminal domain phosphatase SSU72 [K15544; EC 3.1.3.16]
- 113384468: cleavage stimulation factor subunit 1-like [K14406]
- 113384497: cleavage stimulation factor subunit 1-like [K14406]
- 113384520: cleavage stimulation factor subunit 1-like [K14406]
- 113366237: LOW QUALITY PROTEIN: cleavage stimulation factor subunit 2-like [K14407]
- su(f) (113384638): protein suppressor of forked isoform X1 [K14408]
- 113385688: symplekin-like [K06100]
- 113386968: symplekin-like [K06100]
- Hrb27C (113371286): heterogeneous nuclear ribonucleoprotein 27C isoform X1 [K14411]
- msi (113382845): RNA-binding protein Musashi homolog 2 [K14411]
- 113384534: RNA-binding protein Musashi homolog Rbp6-like [K14411]
- 113386384: LOW QUALITY PROTEIN: RNA-binding protein Musashi homolog Rbp6-like [K14411]
- 113378113: LOW QUALITY PROTEIN: polyadenylate-binding protein 4-like [K13126]
- eRF1 (113376592): LOW QUALITY PROTEIN: eukaryotic peptide chain release factor subunit 1 [K03265]
- 113367222: eukaryotic peptide chain release factor GTP-binding subunit ERF3B-like [K03267]
- 113366373: regulator of nonsense transcripts 1-like isoform X1 [K14326; EC 5.6.2.5, 5.6.2.3]
- 113366381: regulator of nonsense transcripts 1-like [K14326; EC 5.6.2.5, 5.6.2.3]
- 113375015: regulator of nonsense transcripts 2-like [K14327]
- 113378722: regulator of nonsense transcripts 2-like [K14327]
- 113378753: regulator of nonsense transcripts 2-like [K14327]
- mts (113376663): serine/threonine-protein phosphatase 2A catalytic subunit alpha isoform [K04382; EC 3.1.3.16]
- Pp2A-29B (113365993): serine/threonine-protein phosphatase PP2A 65 kDa regulatory subunit isoform X1 [K03456]
- tws (113372521): protein phosphatase PP2A 55 kDa regulatory subunit [K04354]
- 113370513: serine/threonine-protein phosphatase 2A regulatory subunit B'' subunit gamma-like isoform X1 [K11583]
- 113371636: serine/threonine-protein phosphatase 2A regulatory subunit B'' subunit delta-like [K11583]
- 113384962: serine/threonine-protein phosphatase 2A regulatory subunit B'' subunit gamma-like [K11583]
- wrd (113372374): serine/threonine-protein phosphatase 2A 56 kDa regulatory subunit gamma isoform isoform X1 [K11584]
- 113382503: serine/threonine-protein phosphatase 2A 56 kDa regulatory subunit epsilon isoform-like [K11584]
- 113384464: LOW QUALITY PROTEIN: serine/threonine-protein phosphatase 2A 56 kDa regulatory subunit epsilon isoform-like [K11584]
- wdb (113386974): serine/threonine-protein phosphatase 2A 56 kDa regulatory subunit epsilon isoform [K11584]
- HBS1 (113363064): LOW QUALITY PROTEIN: HBS1-like protein [K14416]
- 113385044: protein pelota-like [K06965]
- 113385825: protein pelota-like [K06965]
